Pathway: Homologous recombination - Urbifossiella limnaea
KEGG pathway uli03440
Organism: Urbifossiella limnaea (Prokaryotes > Bacteria > Planctomycetota > Urbifossiella)
The steps and any description are KEGG's general ones. This genome's genes are matched to them by orthology.
Only part of this genome's gene assignments is listed here.
Class: Genetic Information Processing > Replication and repair

Genes
  pnp (ETAA1_13830): polyribonucleotide nucleotidyltransferase [K00962; EC 2.7.7.8]
  ruvC (ETAA1_53870): crossover junction endodeoxyribonuclease RuvC [K01159; EC 3.1.21.10]
  dnaC (ETAA1_11850): replicative DNA helicase [K02314; EC 5.6.2.3]
  dnaG_1 (ETAA1_00930): DNA primase [K02316; EC 2.7.7.101]
  dnaG_2 (ETAA1_25510): DNA primase [K02316; EC 2.7.7.101]
  polA_4 (ETAA1_34740): DNA polymerase I [K02335; EC 2.7.7.7]
  dnaE (ETAA1_02620): DNA polymerase III subunit alpha [K02337; EC 2.7.7.7]
  dnaN (ETAA1_00040): DNA polymerase III subunit beta [K02338; EC 2.7.7.7]
  dnaX_2 (ETAA1_48660): DNA polymerase III subunit delta' [K02341; EC 2.7.7.7]
  dnaX_1 (ETAA1_25720): DNA polymerase III subunit gamma/tau [K02343; EC 2.7.7.7]
  ssb (ETAA1_05180): single-strand DNA-binding protein [K03111]
  sbcC (ETAA1_40950): DNA repair protein SbcC/Rad50 [K03546]
  sbcD (ETAA1_40940): DNA repair protein SbcD/Mre11 [K03547]
  ruvB (ETAA1_53920): holliday junction DNA helicase RuvB [K03551; EC 5.6.2.4]
  recA (ETAA1_49390): recombination protein RecA [K03553]
  recD2 (ETAA1_04440): exodeoxyribonuclease V alpha subunit [K03581; EC 3.1.11.5]
  recO (ETAA1_27520): DNA repair protein RecO (recombination protein O) [K03584]
  recN (ETAA1_19230): DNA repair protein RecN (Recombination protein N) [K03631]
  recQ (ETAA1_10110): ATP-dependent DNA helicase RecQ [K03654; EC 5.6.2.4]
  pcrA (ETAA1_34100): ATP-dependent DNA helicase UvrD/PcrA/SRS2 [K03657; EC 5.6.2.4]
  priA (ETAA1_12670): primosomal protein N' (replication factor Y) (superfamily II helicase) [K04066; EC 5.6.2.4]
  recR (ETAA1_25740): recombination protein RecR [K06187]
  recJ (ETAA1_24610): single-stranded-DNA-specific exonuclease [K07462; EC 3.1.-.-]
